A KEGG organism pathway
Organism: Methylibium petroleiphilum (Prokaryotes > Bacteria > Betaproteobacteria > Methylibium)
Genes are placed on KEGG's reference pathway by orthology. The organism may not use every step.

Genes:
* Mpe_A2457: Peptidylprolyl isomerase [K03767; EC 5.2.1.8]

Name of this pathway: Viral life cycle - HIV-1 - Methylibium petroleiphilum
KEGG pathway mpt03250
Class: Genetic Information Processing > Information processing in viruses
